AMP biosynthesis via salvage pathway in Arenimonas caeni

Class: Purine metabolism. Proteins placed by automatic annotation (unreviewed entries).

Sub-pathway: AMP from ADP
Step 1 of 1: adenylate kinase (EC 2.7.4.3). Genes: adk (C6N40_12795, A0A2P6M5U8)
  AMP + ATP = 2 ADP [RHEA:12973]

Sub-pathway: AMP from adenine
Step 1 of 1: adenine phosphoribosyltransferase (EC 2.4.2.7). Genes: apt (C6N40_12010, A0A2P6M699)
  AMP + diphosphate = 5-phospho-alpha-D-ribose 1-diphosphate + adenine [RHEA:16609]
